XMP biosynthesis via de novo pathway in Mycolicibacterium rhodesiae

Class: Purine metabolism. Proteins placed by automatic annotation (unreviewed entries).

Sub-pathway: XMP from IMP
Step 1 of 1: IMP dehydrogenase (EC 1.1.1.205). Genes: guaB (BST42_25420, A0A1X0IKM4)
  IMP + NAD(+) + H2O = XMP + NADH + H(+) [RHEA:11708]
